Pathway: Butanoate metabolism - Paraburkholderia ginsengisoli
KEGG pathway pgis00650
Organism: Paraburkholderia ginsengisoli (Prokaryotes > Bacteria > Betaproteobacteria > Paraburkholderia)
The steps and any description are KEGG's general ones. This genome's genes are matched to them by orthology.
Class: Metabolism > Carbohydrate metabolism

Ketone body biosynthesis, acetyl-CoA => acetoacetate/3-hydroxybutyrate/acetone (module M00088, partly present):
Step 1: Acetyl-CoA <=> Acetoacetyl-CoA. 2 Acetyl-CoA <=> CoA + Acetoacetyl-CoA (R00238, EC 2.3.1.9). Catalysed by acetyl-CoA C-acetyltransferase: I6I06_04660, I6I06_04690, I6I06_05460, I6I06_10370, I6I06_17940, I6I06_25855.
Step 2: Acetoacetyl-CoA + Acetyl-CoA => (S)-3-Hydroxy-3-methylglutaryl-CoA. Reaction R01978. No gene is listed for this step.
Step 3: (S)-3-Hydroxy-3-methylglutaryl-CoA => Acetoacetate + Acetyl-CoA. (S)-3-Hydroxy-3-methylglutaryl-CoA <=> Acetyl-CoA + Acetoacetate (R01360, EC 4.1.3.4). Catalysed by hydroxymethylglutaryl-CoA lyase: I6I06_10430, I6I06_28245.
Step 4: Acetoacetate <=> (R)-3-Hydroxybutanoate. (R)-3-Hydroxybutanoate + NAD+ <=> Acetoacetate + NADH + H+ (R01361, EC 1.1.1.30). Catalysed by 3-hydroxybutyrate dehydrogenase: I6I06_06465.
Step 5: From the product of step 3: Acetoacetate => Acetone. Acetoacetate <=> Acetone + CO2 (R01366, EC 4.1.1.4). Catalysed by acetoacetate decarboxylase: I6I06_05885.

GABA (gamma-Aminobutyrate) shunt (module M00027, partly present):
Step 1: L-Glutamate => 4-Aminobutanoate. Reaction R00261. No gene is listed for this step.
Step 2: 4-Aminobutanoate <=> Succinate semialdehyde. 4-Aminobutanoate + 2-Oxoglutarate <=> Succinate semialdehyde + L-Glutamate (R01648, EC 2.6.1.19). Catalysed by 4-aminobutyrate aminotransferase: I6I06_25395.
Step 3: Succinate semialdehyde => Succinate. Succinate semialdehyde + NAD+ + H2O <=> Succinate + NADH + H+ (R00713, EC 1.2.1.16). Catalysed by succinate-semialdehyde dehydrogenase / glutarate-semialdehyde dehydrogenase: I6I06_03670, gabD (I6I06_25400). Alternatively: Succinate semialdehyde + NADP+ + H2O <=> Succinate + NADPH + H+ (R00714, EC 1.2.1.16, 1.2.1.79). Catalysed by succinate-semialdehyde dehydrogenase / glutarate-semialdehyde dehydrogenase: I6I06_03670, gabD.

Further reactions:
* Acetoacetate <=> Acetoacetyl-CoA. Succinyl-CoA + Acetoacetate <=> Succinate + Acetoacetyl-CoA (R00410, EC 2.8.3.5). Catalysed by 3-oxoacid CoA-transferase subunit A: I6I06_00930; 3-oxoacid CoA-transferase subunit B: I6I06_00935.
* Acetoacetate => Acetoacetyl-CoA. ATP + Acetoacetate + CoA <=> AMP + Diphosphate + Acetoacetyl-CoA (R01357, EC 6.2.1.16). Catalysed by acetoacetyl-CoA synthetase: I6I06_08670.
* Succinate <=> Fumarate. Quinone + Succinate <=> Hydroquinone + Fumarate (R02164, EC 1.3.5.1). Catalysed by succinate dehydrogenase flavoprotein subunit: I6I06_17225; succinate dehydrogenase iron-sulfur subunit: I6I06_17230; succinate dehydrogenase cytochrome b subunit: sdhC (I6I06_17215); succinate dehydrogenase membrane anchor subunit: sdhD (I6I06_17220); succinate dehydrogenase flavoprotein subunit: I6I06_21430; succinate dehydrogenase iron-sulfur subunit: I6I06_21405; succinate dehydrogenase subunit C: I6I06_21410; succinate dehydrogenase subunit D: sdhC (I6I06_21415).
* (R)-Malate <=> Pyruvate. (R)-Malate + NAD+ <=> Pyruvate + CO2 + NADH + H+ (R00215, EC 1.1.1.83). Catalysed by tartrate dehydrogenase/decarboxylase / D-malate dehydrogenase: I6I06_18875, I6I06_22130.
* Pyruvate => (S)-2-Acetolactate. (S)-2-Acetolactate + CO2 <=> 2 Pyruvate (R00226, EC 2.2.1.6). Catalysed by acetolactate synthase I/II/III large subunit: I6I06_06855, I6I06_07230, I6I06_11820, I6I06_27845; acetolactate synthase I/III small subunit: ilvN (I6I06_06850).
* Butanal => Butanoyl-CoA. Butanal + CoA + NAD+ <=> Butanoyl-CoA + NADH + H+ (R01172, EC 1.2.1.10). Catalysed by acetaldehyde dehydrogenase: I6I06_26790.
* Butanoyl-CoA => Crotonoyl-CoA. Butanoyl-CoA + FAD <=> FADH2 + Crotonoyl-CoA (R01175, EC 1.3.8.1). Catalysed by butyryl-CoA dehydrogenase: I6I06_10380.
* Crotonoyl-CoA => Butanoyl-CoA. Butanoyl-CoA + NAD+ <=> Crotonoyl-CoA + NADH + H+ (R01171, EC 1.3.1.44). Catalysed by enoyl-[acyl-carrier protein] reductase / trans-2-enoyl-CoA reductase (NAD+): I6I06_04015.
* Crotonoyl-CoA <=> (S)-3-Hydroxybutanoyl-CoA. (S)-3-Hydroxybutanoyl-CoA <=> Crotonoyl-CoA + H2O (R03026, EC 4.2.1.150, 4.2.1.17). Catalysed by enoyl-CoA hydratase: I6I06_13975; short-chain-enoyl-CoA hydratase: I6I06_27290.
* (S)-3-Hydroxybutanoyl-CoA <=> Acetoacetyl-CoA. (S)-3-Hydroxybutanoyl-CoA + NAD+ <=> Acetoacetyl-CoA + NADH + H+ (R01975, EC 1.1.1.35). Catalysed by 3-hydroxyacyl-CoA dehydrogenase: I6I06_01015, I6I06_04380, I6I06_09445.
* (S)-3-Hydroxybutanoyl-CoA <=> Acetoacetyl-CoA. (S)-3-Hydroxybutanoyl-CoA + NADP+ <=> Acetoacetyl-CoA + NADPH + H+ (R01976, EC 1.1.1.157). Catalysed by 3-hydroxybutyryl-CoA dehydrogenase: I6I06_06650, I6I06_17000.
* (R)-3-Hydroxybutanoyl-CoA <=> Acetoacetyl-CoA. (R)-3-Hydroxybutanoyl-CoA + NADP+ <=> Acetoacetyl-CoA + NADPH + H+ (R01977, EC 1.1.1.36). Catalysed by acetoacetyl-CoA reductase: I6I06_04685.
* (R)-3-Hydroxybutanoyl-CoA <=> Poly-beta-hydroxybutyrate. n (R)-3-Hydroxybutanoyl-CoA <=> Poly-beta-hydroxybutyrate + n CoA (R04254, EC 2.3.1.304). Catalysed by poly[(R)-3-hydroxyalkanoate] polymerase subunit PhaC: phaC (I6I06_04695).
* Poly-beta-hydroxybutyrate <=> (R)-3-((R)-3-Hydroxybutanoyloxy)butanoate. Poly-beta-hydroxybutyrate + H2O <=> Poly[(R)-3-hydroxybutanoate]x + (R)-3-((R)-3-Hydroxybutanoyloxy)butanoate (R05118, EC 3.1.1.75). Catalysed by poly(3-hydroxybutyrate) depolymerase: I6I06_07280.
* (R)-3-((R)-3-Hydroxybutanoyloxy)butanoate <=> (R)-3-Hydroxybutanoate. (R)-3-((R)-3-Hydroxybutanoyloxy)butanoate + H2O <=> 2 (R)-3-Hydroxybutanoate (R00048, EC 3.1.1.22). Catalysed by hydroxybutyrate-dimer hydrolase: I6I06_19325.
* 4-Hydroxybutanoic acid <=> Succinate semialdehyde. 4-Hydroxybutanoic acid + NAD+ <=> Succinate semialdehyde + NADH + H+ (R01644, EC 1.1.1.61). Catalysed by 4-hydroxybutyrate dehydrogenase: I6I06_00690.
* Maleic acid <=> Fumarate (R01087, EC 5.2.1.1). Catalysed by maleate isomerase: I6I06_25445.
* 4-Hydroxybutanoic acid <=> 4-Hydroxybutyryl-CoA. 4-Hydroxybutanoic acid + Acetyl-CoA <=> 4-Hydroxybutyryl-CoA + Acetate (R05336, EC 2.8.3.-). Catalysed by 4-hydroxybutyrate CoA-transferase: I6I06_17935.

Compounds on the reference map, across all species:
Pyruvate; Acetyl-CoA; L-Glutamate; 2-Oxoglutarate; Succinate; Succinyl-CoA; Fumarate; Methanol; Butanoyl-CoA; Acetoacetate; Acetone; Succinate semialdehyde; Butanoic acid; Acetoacetyl-CoA; 4-Aminobutanoate; (S)-3-Hydroxy-3-methylglutaryl-CoA; (R)-Malate; Diacetyl; (R)-Acetoin; Crotonoyl-CoA; 4-Hydroxybutanoic acid; (R)-3-Hydroxybutanoate; (S)-3-Hydroxybutanoyl-CoA; Maleic acid; Butanal; (S)-Acetoin; Propan-2-ol; Vinylacetyl-CoA; Glutaconyl-1-CoA; Butanoylphosphate; 2-Hydroxyglutarate; (R,R)-Butane-2,3-diol; (S,S)-Butane-2,3-diol; 2-Hydroxyglutaryl-CoA; (R)-3-Hydroxybutanoyl-CoA; (R)-3-((R)-3-Hydroxybutanoyloxy)butanoate; (S)-2-Acetolactate; 1-Butanol; Poly-beta-hydroxybutyrate; 3-Butynoate; 3-Butyn-1-al; 3-Butyn-1-ol; 4-Hydroxybutyryl-CoA; Methyl acetate; meso-2,3-Butanediol; Propane; Butane

Related pathways:
* Glycolysis / Gluconeogenesis; Citrate cycle (TCA cycle); Alanine, aspartate and glutamate metabolism; Arginine and proline metabolism; Pyruvate metabolism; Vitamin B6 metabolism
